Pathway: Butanoate metabolism - Crocosphaera watsonii
KEGG pathway cwa00650
Organism: Crocosphaera watsonii (Prokaryotes > Bacteria > Cyanobacteriota > Crocosphaera)
The steps and any description are KEGG's general ones. This genome's genes are matched to them by orthology.
Class: Metabolism > Carbohydrate metabolism

[GABA (gamma-Aminobutyrate) shunt (module M00027, partly present)]
Step 1: L-Glutamate => 4-Aminobutanoate. L-Glutamate <=> 4-Aminobutanoate + CO2 (R00261, EC 4.1.1.15). Catalysed by glutamate decarboxylase: CwatDRAFT_0649.
Step 2: 4-Aminobutanoate <=> Succinate semialdehyde. Reaction R01648 or R10178. No gene is listed for this step.
Step 3: Succinate semialdehyde => Succinate. Succinate semialdehyde + NAD+ + H2O <=> Succinate + NADH + H+ (R00713, EC 1.2.1.16). Catalysed by succinate-semialdehyde dehydrogenase / glutarate-semialdehyde dehydrogenase: CwatDRAFT_0969. Alternatively: Succinate semialdehyde + NADP+ + H2O <=> Succinate + NADPH + H+ (R00714, EC 1.2.1.16, 1.2.1.79). Catalysed by succinate-semialdehyde dehydrogenase / glutarate-semialdehyde dehydrogenase: CwatDRAFT_0969.

[Further reactions]
* Succinate <=> Fumarate. Quinone + Succinate <=> Hydroquinone + Fumarate (R02164, EC 1.3.5.1). Catalysed by succinate dehydrogenase flavoprotein subunit: CwatDRAFT_4134; succinate dehydrogenase iron-sulfur subunit: CwatDRAFT_1526; succinate dehydrogenase cytochrome b subunit: CwatDRAFT_1807.
* Pyruvate => (S)-2-Acetolactate. (S)-2-Acetolactate + CO2 <=> 2 Pyruvate (R00226, EC 2.2.1.6). Catalysed by acetolactate synthase I/II/III large subunit: CwatDRAFT_0970, CwatDRAFT_5428; acetolactate synthase I/III small subunit: CwatDRAFT_4703.
* Pyruvate => Acetyl-CoA. 2 Reduced ferredoxin + Acetyl-CoA + CO2 + 2 H+ <=> 2 Oxidized ferredoxin + Pyruvate + CoA (R01196, EC 1.2.7.1). Catalysed by pyruvate-ferredoxin/flavodoxin oxidoreductase: CwatDRAFT_1801.
* Butanal => Butanoyl-CoA. Butanal + CoA + NAD+ <=> Butanoyl-CoA + NADH + H+ (R01172, EC 1.2.1.10). Catalysed by acetaldehyde dehydrogenase (acetylating): CwatDRAFT_2453.

[Compounds on the reference map, across all species]
Pyruvate; Acetyl-CoA; L-Glutamate; 2-Oxoglutarate; Succinate; Succinyl-CoA; Fumarate; Methanol; Butanoyl-CoA; Acetoacetate; Acetone; Succinate semialdehyde; Butanoic acid; Acetoacetyl-CoA; 4-Aminobutanoate; (S)-3-Hydroxy-3-methylglutaryl-CoA; (R)-Malate; Diacetyl; (R)-Acetoin; Crotonoyl-CoA; 4-Hydroxybutanoic acid; (R)-3-Hydroxybutanoate; (S)-3-Hydroxybutanoyl-CoA; Maleic acid; Butanal; (S)-Acetoin; Propan-2-ol; Vinylacetyl-CoA; Glutaconyl-1-CoA; Butanoylphosphate; 2-Hydroxyglutarate; (R,R)-Butane-2,3-diol; (S,S)-Butane-2,3-diol; 2-Hydroxyglutaryl-CoA; (R)-3-Hydroxybutanoyl-CoA; (R)-3-((R)-3-Hydroxybutanoyloxy)butanoate; (S)-2-Acetolactate; 1-Butanol; Poly-beta-hydroxybutyrate; 3-Butynoate; 3-Butyn-1-al; 3-Butyn-1-ol; 4-Hydroxybutyryl-CoA; Methyl acetate; meso-2,3-Butanediol; Propane; Butane

[Related pathways]
* Glycolysis / Gluconeogenesis; Citrate cycle (TCA cycle); Alanine, aspartate and glutamate metabolism; Arginine and proline metabolism; Pyruvate metabolism; Vitamin B6 metabolism
